1-deoxy-D-xylulose 5-phosphate biosynthesis in Shewanella atlantica

Class: Metabolic intermediate biosynthesis. Proteins placed by automatic annotation (unreviewed entries).

Sub-pathway: 1-deoxy-D-xylulose 5-phosphate from D-glyceraldehyde 3-phosphate and pyruvate
Step 1 of 1: 1-deoxy-D-xylulose-5-phosphate synthase (EC 2.2.1.7). Genes: dxs (EKG39_10590, A0A3S0KKX1)
  D-glyceraldehyde 3-phosphate + pyruvate + H(+) = 1-deoxy-D-xylulose 5-phosphate + CO2 [RHEA:12605]
